A KEGG organism pathway
Organism: Thermosphaera aggregans (Prokaryotes > Archaea > Thermoproteota > Thermosphaera)
The steps and any description are KEGG's general ones. This genome's genes are matched to them by orthology.

Genes:
- Tagg_1107: peptide chain release factor subunit 1 (aeRF-1) [K03265]
- Tagg_1299: translation factor pelota [K06965]

This pathway is mRNA surveillance pathway - Thermosphaera aggregans.
KEGG pathway tag03015
Class: Genetic Information Processing > Translation
